Lipoprotein biosynthesis (diacylglyceryl transfer) in Clostridium estertheticum

Class: Protein modification. Proteins placed by automatic annotation (unreviewed entries).

Member: phosphatidylglycerol--prolipoprotein diacylglyceryl transferase (EC 2.5.1.145). Genes: lgt (A7L45_00230, A0A1J0GBB7), lgt (A7L45_00765, A0A1J0GBN2)
  L-cysteinyl-[prolipoprotein] + a 1,2-diacyl-sn-glycero-3-phospho-(1'-sn-glycerol) = an S-1,2-diacyl-sn-glyceryl-L-cysteinyl-[prolipoprotein] + sn-glycerol 1-phosphate + H(+) [RHEA:56712]
